Organism: Solanum lycopersicum
Source: MapMan bin assignment (MapMan store resource 539)

Genes assigned to this bin (1):
- LOC101244137 (vacuolar protein sorting-associated protein 52 A-like)

MapMan bin: Vesicle trafficking > multi-pathway trafficking regulation > vesicle tethering > GARP/EARP complexes > component VPS52/POK
Identifier: 22.5.2.8.2
Parent bin: Vesicle trafficking > multi-pathway trafficking regulation > vesicle tethering > GARP/EARP complexes
